MapMan bin: Amino acid metabolism > biosynthesis > aspartate family > asparagine > asparagine aminotransaminase
Species: Carica papaya
Database: MapMan bin assignment (PLAZA 5.0)
Identifier: 4.1.2.1.3
Parent bin: Amino acid metabolism > biosynthesis > aspartate family > asparagine

Genes assigned to this bin (1):
- Cpa.g.sc892.2
